Reproductive structure development

Organism: Citrullus lanatus
Source: Plant Reactome R-CLA-9031669; GO: reproductive structure development (GO:0048608)

Inferred computationally, by protein orthology, from the curated rice pathway; names of forms and residue numbers follow that pathway's proteins.

Part of: Growth and developmental processes
Sub-pathways:
- Reproductive meristem phase change
- Flower development
- Inflorescence development
- Anther and pollen development
- Seed development

Genes (sub-pathways included) (144): Cla000992, Cla001125, Cla001347, Cla001519, Cla001771, Cla001900, Cla002034, Cla002583, Cla002975, Cla003170, Cla003222, Cla003909, Cla003938, Cla004090, Cla004102, Cla004422, Cla004989, Cla005370, Cla005494, Cla005790, Cla005945, Cla006066, Cla006195, Cla006902, Cla006967, Cla006991, Cla007397, Cla007545, Cla007621, Cla008616, Cla008653, Cla008654, Cla008733, Cla008736, Cla009100, Cla009191, Cla009383, Cla009504, Cla009531, Cla009652, Cla009660, Cla009725, Cla009751, Cla009800, Cla010132, Cla010338, Cla010576, Cla010793, Cla010807, Cla010813, Cla011501, Cla011992, Cla011993, Cla012098, Cla012214, Cla012620, Cla012649, Cla012739, Cla013633, Cla013766, Cla013783, Cla014010, Cla014018, Cla014050, Cla014082, Cla014139, Cla014188, Cla014683, Cla014701, Cla015306, Cla015414, Cla015460, Cla015596, Cla015710, Cla015818, Cla016036, Cla016148, Cla016392, Cla016690, Cla016872, Cla016945, Cla016995, Cla017529, Cla017715, Cla017716, Cla017816, Cla017846, Cla018127, Cla018261, Cla018293, Cla018432, Cla018455, Cla018544, Cla018545, Cla018546, Cla018626, Cla018797, Cla018819, Cla018821, Cla018871, Cla018891, Cla018924, Cla019041, Cla019121, Cla019257, Cla019321, Cla019379, Cla019548, Cla019630, Cla019641, Cla019805, Cla019946, Cla020078, Cla020280, Cla020641, Cla020683, Cla020783, Cla020817, Cla020976, Cla020991, Cla020992, Cla021479, Cla021570, Cla021651, Cla021887, Cla021905, Cla021947, Cla022036, Cla022037, Cla022108, Cla022178, Cla022332, Cla022378, Cla022410, Cla022434, Cla022512, Cla022558, Cla022617, Cla022646, Cla022831, Cla023042, Cla023043, Cla023075, Cla023247